Lipid metabolism > fatty acid biosynthesis > endoplasmic reticulum-localized fatty acid elongase (FAE) system > fatty acid elongation complex > condensing enzyme activities > 3-ketoacyl-CoA synthase (KCS)
Brachypodium distachyon, MapMan bin assignment (PLAZA 5.0)

Identifier: 5.1.6.1.4.1
Parent bin: Lipid metabolism > fatty acid biosynthesis > endoplasmic reticulum-localized fatty acid elongase (FAE) system > fatty acid elongation complex > condensing enzyme activities

Genes assigned to this bin (28):
LOC100822993, LOC100823814, LOC100824293, LOC100824744, LOC100825428, LOC100826902, LOC100827753, LOC100829634, LOC100831069, LOC100831254, LOC100833590, LOC100833827, LOC100834973, LOC100835305, LOC100835770, LOC100836571, LOC100837378, LOC100837673, LOC100838880, LOC100839002, LOC100839187, LOC100839378, LOC100839678, LOC100841667, LOC100843954,
LOC100844547, LOC100845622, LOC104581701
